Organism: Desulfurococcus mucosus DSM 2162. Proteins placed by automatic annotation (unreviewed entries).

Other members. Genes: Desmu_0624 (E8R8V6)

Pathway: coenzyme F420 biosynthesis (cofactor biosynthesis) in Desulfurococcus mucosus DSM 2162.
